MapMan bin: Protein biosynthesis > organelle machinery > mitochondrial ribosome > small ribosomal subunit proteome > component mtRPS5
Species: Cucumis sativus L.
Database: MapMan bin assignment (PLAZA 5.0)
Identifier: 17.7.1.2.4
Parent bin: Protein biosynthesis > organelle machinery > mitochondrial ribosome > small ribosomal subunit proteome

Genes assigned to this bin (1):
- CsaV3_2G035950
